# Steroid degradation - Gordonia pseudamarae
KEGG pathway gpd00984
Organism: Gordonia pseudamarae (Prokaryotes > Bacteria > Actinomycetota > Gordonia)
Genes are placed on KEGG's reference pathway by orthology. The organism may not use every step.
Class: Metabolism > Xenobiotics biodegradation and metabolism

Reactions:
* Cholesterol => Cholest-4-en-3-one. Cholesterol + Oxygen <=> Cholest-4-en-3-one + Hydrogen peroxide (R01459, EC 1.1.3.6). Catalysed by cholesterol oxidase: GII33_12695, GII33_19180, GII33_19185.
* Cholest-4-en-3-one => Delta4-Dafachronic acid. Cholest-4-en-3-one + 6 Reduced ferredoxin + 6 H+ + 3 Oxygen <=> Delta4-Dafachronic acid + 6 Oxidized ferredoxin + 4 H2O (R11357, EC 1.14.15.29). Catalysed by cholest-4-en-3-one 26-monooxygenase: GII33_03870, GII33_03890.
* Androstenedione => Androsta-1,4-diene-3,17-dione. Androstenedione + Acceptor <=> Androsta-1,4-diene-3,17-dione + Reduced acceptor (R09884, EC 1.3.99.4). Catalysed by 3-oxosteroid 1-dehydrogenase: GII33_03265, GII33_04220, GII33_04290, GII33_16000, GII33_21730.
* Androsta-1,4-diene-3,17-dione => 9alpha-Hydroxyandrosta-1,4-diene-3,17-dione. Androsta-1,4-diene-3,17-dione + 2 Reduced ferredoxin + 2 H+ + Oxygen <=> 9alpha-Hydroxyandrosta-1,4-diene-3,17-dione + 2 Oxidized ferredoxin + H2O (R09860, EC 1.14.15.30). Catalysed by 3-ketosteroid 9alpha-monooxygenase subunit A: GII33_03925, GII33_21770; 3-ketosteroid 9alpha-monooxygenase subunit B: GII33_04450, GII33_17530, GII33_21775.
* 3-Hydroxy-9,10-secoandrosta-1,3,5(10)-triene-9,17-dione => 3,4-Dihydroxy-9,10-secoandrosta-1,3,5(10)-triene-9,17-dione. 3-Hydroxy-9,10-secoandrosta-1,3,5(10)-triene-9,17-dione + Reduced FMN + Oxygen <=> 3,4-Dihydroxy-9,10-secoandrosta-1,3,5(10)-triene-9,17-dione + FMN + H2O (R09819, EC 1.14.14.12). Catalysed by 3-hydroxy-9,10-secoandrosta-1,3,5(10)-triene-9,17-dione monooxygenase: GII33_03930, GII33_04200, GII33_21765; 3-hydroxy-9,10-secoandrosta-1,3,5(10)-triene-9,17-dione monooxygenase reductase component: GII33_03940.
* 3,4-Dihydroxy-9,10-secoandrosta-1,3,5(10)-triene-9,17-dione => 3-Hydroxy-5,9,17-trioxo-4,5:9,10-disecoandrosta-1(10),2-dien-4-oate. 3,4-Dihydroxy-9,10-secoandrosta-1,3,5(10)-triene-9,17-dione + Oxygen <=> 3-Hydroxy-5,9,17-trioxo-4,5:9,10-disecoandrosta-1(10),2-dien-4-oate (R04597, EC 1.13.11.25). Catalysed by 3,4-dihydroxy-9,10-secoandrosta-1,3,5(10)-triene-9,17-dione 4,5-dioxygenase: GII33_03935, GII33_21760.
* 3-Hydroxy-5,9,17-trioxo-4,5:9,10-disecoandrosta-1(10),2-dien-4-oate => 3-[(3aS,4S,7aS)-7a-Methyl-1,5-dioxo-octahydro-1H-inden-4-yl]propanoate. 3-Hydroxy-5,9,17-trioxo-4,5:9,10-disecoandrosta-1(10),2-dien-4-oate + H2O <=> 3-[(3aS,4S,7aS)-7a-Methyl-1,5-dioxo-octahydro-1H-inden-4-yl]propanoate + (2Z,4Z)-2-Hydroxyhexa-2,4-dienoate (R09883, EC 3.7.1.17). Catalysed by 4,5:9,10-diseco-3-hydroxy-5,9,17-trioxoandrosta-1(10),2-diene-4-oate hydrolase: GII33_04205, GII33_08475, GII33_16055.
* 3-[(3aS,4S,7aS)-7a-Methyl-1,5-dioxo-octahydro-1H-inden-4-yl]propanoate => 3-[(3aS,4S,7aS)-7a-Methyl-1,5-dioxo-octahydro-1H-inden-4-yl]propanoyl-CoA. ATP + 3-[(3aS,4S,7aS)-7a-Methyl-1,5-dioxo-octahydro-1H-inden-4-yl]propanoate + CoA <=> AMP + Diphosphate + 3-[(3aS,4S,7aS)-7a-Methyl-1,5-dioxo-octahydro-1H-inden-4-yl]propanoyl-CoA (R10769, EC 6.2.1.41). Catalysed by HIP---CoA ligase: GII33_03785.
* 3-[(3aS,4S,7aS)-7a-Methyl-1,5-dioxo-octahydro-1H-inden-4-yl]propanoyl-CoA <=> 3-[(3aS,4S,5R,7aS)-5-Hydroxy-7a-methyl-1-oxooctahydro-1H-inden-4-yl]propanoyl-CoA (R13475, EC 1.1.-.-). Catalysed by hydroxylacyl dehydrogenase: GII33_03795.
* 3-[(3aS,4S,5R,7aS)-5-Hydroxy-7a-methyl-1-oxooctahydro-1H-inden-4-yl]propanoyl-CoA => (2E)-3-[(3aS,4S,5R,7aS)-5-Hydroxy-7a-methyl-1-oxooctahydro-1H-inden-4-yl]prop-2-enoyl-CoA. 3-[(3aS,4S,5R,7aS)-5-Hydroxy-7a-methyl-1-oxooctahydro-1H-inden-4-yl]propanoyl-CoA + Acceptor <=> (2E)-3-[(3aS,4S,5R,7aS)-5-Hydroxy-7a-methyl-1-oxooctahydro-1H-inden-4-yl]prop-2-enoyl-CoA + Reduced acceptor (R13476, EC 1.3.99.-). Catalysed by 5OH-HIP-CoA dehydrogenase: GII33_03980; 5OH-HIP-CoA dehydrogenase: GII33_03790.
* (2E)-3-[(3aS,4S,5R,7aS)-5-Hydroxy-7a-methyl-1-oxooctahydro-1H-inden-4-yl]prop-2-enoyl-CoA => 3-[(3aS,4S,5R,7aS)-5-Hydroxy-7a-methyl-1-oxooctahydro-1H-inden-4-yl]-3-hydroxypropanoyl-CoA. (2E)-3-[(3aS,4S,5R,7aS)-5-Hydroxy-7a-methyl-1-oxooctahydro-1H-inden-4-yl]prop-2-enoyl-CoA + H2O <=> 3-[(3aS,4S,5R,7aS)-5-Hydroxy-7a-methyl-1-oxooctahydro-1H-inden-4-yl]-3-hydroxypropanoyl-CoA (R13477, EC 4.2.1.-). Catalysed by enoyl-CoA hydratase: GII33_01730.
* 3-[(3aS,4S,5R,7aS)-5-Hydroxy-7a-methyl-1-oxooctahydro-1H-inden-4-yl]-3-hydroxypropanoyl-CoA <=> 3-[(3aS,4S,5R,7aS)-5-Hydroxy-7a-methyl-1-oxooctahydro-1H-inden-4-yl]-3-oxopropanoyl-CoA (R13478). Catalysed by 3-hydroxyl acyl-CoA dehydrogenase: GII33_03845.
* 3-[(3aS,4S,5R,7aS)-5-Hydroxy-7a-methyl-1-oxooctahydro-1H-inden-4-yl]-3-oxopropanoyl-CoA => Acetyl-CoA + (3aS,4S,5R,7aS)-5-Hydroxy-7a-methyl-1-oxooctahydro-1H-indene-4-carboxyl-CoA. 3-[(3aS,4S,5R,7aS)-5-Hydroxy-7a-methyl-1-oxooctahydro-1H-inden-4-yl]-3-oxopropanoyl-CoA + CoA <=> (3aS,4S,5R,7aS)-5-Hydroxy-7a-methyl-1-oxooctahydro-1H-indene-4-carboxyl-CoA + Acetyl-CoA (R13479, EC 2.3.1.16). Catalysed by acetyl-CoA acyltransferase: GII33_03800, GII33_03885, GII33_04090, GII33_04105, GII33_15145, GII33_16450, GII33_19365.
* (3aS,4S,5R,7aS)-5-Hydroxy-7a-methyl-1-oxooctahydro-1H-indene-4-carboxyl-CoA <=> (7aS)-7a-Methyl-1,5-dioxo-2,3,5,6,7,7a-hexahydro-1H-indene-4-carboxyl-CoA (R13480). Catalysed by hydroxylacyl dehydrogenase: GII33_03795; acyl-CoA dehydrogenase: GII33_03820.
* (7aS)-7a-Methyl-1,5-dioxo-2,3,5,6,7,7a-hexahydro-1H-indene-4-carboxyl-CoA => (3R)-2-(2-carboxyethyl)-3-methyl-6-oxocyclohex-1-ene-1-carboxyl-CoA. (7aS)-7a-Methyl-1,5-dioxo-2,3,5,6,7,7a-hexahydro-1H-indene-4-carboxyl-CoA + H2O <=> (3R)-2-(2-carboxyethyl)-3-methyl-6-oxocyclohex-1-ene-1-carboxyl-CoA (R13481, EC 4.1.-.-). Catalysed by HIEC-CoA hydrolase: GII33_03835.
* (3R)-2-(2-carboxyethyl)-3-methyl-6-oxocyclohex-1-ene-1-carboxyl-CoA => 9-Carboxy-6-methyl-3,7-dioxononanoyl-CoA. (3R)-2-(2-carboxyethyl)-3-methyl-6-oxocyclohex-1-ene-1-carboxyl-CoA + H2O <=> 9-Carboxy-6-methyl-3,7-dioxononanoyl-CoA (R13482, EC 4.1.-.-). Catalysed by COCHEA-CoA hydrolase alpha subunit: GII33_03830; COCHEA-CoA hydrolase beta subunit: GII33_03825.
* 9-Carboxy-6-methyl-3,7-dioxononanoyl-CoA => Acetyl-CoA + 7-Carboxy-4-methyl-5-oxoheptanoyl-CoA. 9-Carboxy-6-methyl-3,7-dioxononanoyl-CoA + CoA <=> 7-Carboxy-4-methyl-5-oxoheptanoyl-CoA + Acetyl-CoA (R13483, EC 2.3.1.16). Catalysed by acetyl-CoA acyltransferase: GII33_03800, GII33_03885, GII33_04090, GII33_04105, GII33_15145, GII33_16450, GII33_19365.
* 7-Carboxy-4-methyl-5-oxoheptanoyl-CoA => (2E)-7-Carboxy-4-methyl-5-oxohept-2-enoyl-CoA. 7-Carboxy-4-methyl-5-oxoheptanoyl-CoA + Acceptor <=> (2E)-7-Carboxy-4-methyl-5-oxohept-2-enoyl-CoA + Reduced acceptor (R13484, EC 1.3.99.-). Catalysed by acyl-CoA dehydrogenase: GII33_03990; acyl-CoA dehydrogenase: GII33_03985.
* (2E)-7-Carboxy-4-methyl-5-oxohept-2-enoyl-CoA => 7-Carboxy-3-hydroxy-4-methyl-5-oxoheptanoyl-CoA. (2E)-7-Carboxy-4-methyl-5-oxohept-2-enoyl-CoA + H2O <=> 7-Carboxy-3-hydroxy-4-methyl-5-oxoheptanoyl-CoA (R13485, EC 4.2.1.-). Catalysed by enoyl-CoA hydratase: GII33_03995.
* Delta4-Dafachronic acid => (25S)-3-Oxocholest-4-en-26-oyl-CoA. ATP + Delta4-Dafachronic acid + CoA <=> AMP + Diphosphate + (25S)-3-Oxocholest-4-en-26-oyl-CoA (R10770, EC 6.2.1.42). Catalysed by 3-oxocholest-4-en-26-oate---CoA ligase: GII33_02620, GII33_02645, GII33_02945, GII33_03300.
* (25S)-3-Oxocholest-4-en-26-oyl-CoA => 3-Oxocholest-4,24-dien-26-oyl-CoA. (25S)-3-Oxocholest-4-en-26-oyl-CoA + Acceptor <=> 3-Oxocholest-4,24-dien-26-oyl-CoA + Reduced acceptor (R13463, EC 1.3.99.-). Catalysed by 3-oxocholest-4-en-26-oyl-CoA dehydrogenase alpha subunit: GII33_03335; 3-oxocholest-4-en-26-oyl-CoA dehydrogenase beta subunit: GII33_03330.
* (25R)-3-Oxocholest-4-en-26-oate => (25R)-3-Oxocholest-4-en-26-oyl-CoA. (25R)-3-Oxocholest-4-en-26-oate + ATP + CoA <=> (25R)-3-Oxocholest-4-en-26-oyl-CoA + AMP + Diphosphate (R13461, EC 6.2.1.42). Catalysed by 3-oxocholest-4-en-26-oate---CoA ligase: GII33_02620, GII33_02645, GII33_02945, GII33_03300.
* (25R)-3-Oxocholest-4-en-26-oyl-CoA <=> (25S)-3-Oxocholest-4-en-26-oyl-CoA (R13462, EC 5.1.99.4). Catalysed by alpha-methylacyl-CoA racemase: GII33_17490, GII33_20005.
* 5-Androstene-3,17-dione <=> Androstenedione (R09955, EC 5.3.3.1). Catalysed by steroid Delta-isomerase: GII33_00455, GII33_03895, GII33_21695.
* 3,24-Dioxocholest-4-en-26-oyl-CoA => Propanoyl-CoA + 3-Oxochol-4-en-24-oyl-CoA. 3,24-Dioxocholest-4-en-26-oyl-CoA + CoA <=> 3-Oxochol-4-en-24-oyl-CoA + Propanoyl-CoA (R13467, EC 2.3.1.16). Catalysed by acetyl-CoA acyltransferase: GII33_03800, GII33_03885, GII33_04090, GII33_04105, GII33_15145, GII33_16450, GII33_19365.
* 3-Oxochol-4-en-24-oyl-CoA => 3-Oxochol-4,22-dien-24-oyl-CoA. 3-Oxochol-4-en-24-oyl-CoA + Acceptor <=> 3-Oxochol-4,22-dien-24-oyl-CoA + Reduced acceptor (R13468, EC 1.3.99.-). Catalysed by 3-oxochol-4-en-24-oyl-CoA dehydrogenase: GII33_19790.
* 3-Oxochol-4,22-dien-24-oyl-CoA => (22S)-Hydroxy-3-oxochol-4-en-24-oyl-CoA. 3-Oxochol-4,22-dien-24-oyl-CoA + H2O <=> (22S)-Hydroxy-3-oxochol-4-en-24-oyl-CoA (R13469). Catalysed by 3-oxochol-4,22-dien-24-oyl-CoA hydratase (S-form): GII33_03260.
* (22S)-Hydroxy-3-oxochol-4-en-24-oyl-CoA => 3,22-Dioxochol-4-en-24-oyl-CoA. (22S)-Hydroxy-3-oxochol-4-en-24-oyl-CoA + NAD+ <=> 3,22-Dioxochol-4-en-24-oyl-CoA + NADH + H+ (R13470, EC 1.1.1.-). Catalysed by (22S)-hydroxy-3-oxochol-4-en-24-oyl-CoA dehydrogenase: GII33_03345.
* 3,22-Dioxochol-4-en-24-oyl-CoA => Acetyl-CoA + 3-Oxopregnene-20-carboxyl-CoA. 3,22-Dioxochol-4-en-24-oyl-CoA + CoA <=> 3-Oxopregnene-20-carboxyl-CoA + Acetyl-CoA (R13471, EC 2.3.1.16). Catalysed by acetyl-CoA acyltransferase: GII33_03800, GII33_03885, GII33_04090, GII33_04105, GII33_15145, GII33_16450, GII33_19365.
* 3-Oxopregnene-20-carboxyl-CoA => 3-Oxo-4,17-pregnadiene-20-carboxyl-CoA. 3-Oxopregnene-20-carboxyl-CoA + Acceptor <=> 3-Oxo-4,17-pregnadiene-20-carboxyl-CoA + Reduced acceptor (R13472). Catalysed by 3-oxo-4-pregnene-20-carboxyl-CoA dehydrogenase beta subunit: GII33_02600.
* 3-Oxo-4,17-pregnadiene-20-carboxyl-CoA => 17-Hydroxy-3-oxo-4-pregnene-20-carboxyl-CoA. 3-Oxo-4,17-pregnadiene-20-carboxyl-CoA + H2O <=> 17-Hydroxy-3-oxo-4-pregnene-20-carboxyl-CoA (R13473, EC 4.2.1.-). Catalysed by 3-oxo-4,17-pregnadiene-20-carboxyl-CoA hydratase alpha subunit: GII33_02605; 3-oxo-4,17-pregnadiene-20-carboxyl-CoA hydratase beta subunit: GII33_02610.
* 17-Hydroxy-3-oxo-4-pregnene-20-carboxyl-CoA => Propanoyl-CoA + Androstenedione. 17-Hydroxy-3-oxo-4-pregnene-20-carboxyl-CoA <=> Androstenedione + Propanoyl-CoA (R13474, EC 4.1.3.-). Catalysed by 17-hydroxy-3-oxo-4-pregnene-20-carboxyl-CoA lyase: GII33_02615.
